Fatty acid biosynthesis in Actinomadura harenae

Class: Lipid metabolism. Proteins placed by automatic annotation (unreviewed entries).

Member: beta-ketoacyl-[acyl-carrier-protein] synthase III (EC 2.3.1.180). Genes: fabH (EBO15_07425, A0A3M2MAB4)
  malonyl-[ACP] + acetyl-CoA + H(+) = 3-oxobutanoyl-[ACP] + CO2 + CoA [RHEA:12080]
Member: 3-oxoacyl-[acyl-carrier-protein] reductase (EC 1.1.1.100). Genes: fabG (EBO15_37240, A0A3M2LPZ6)
  a (3R)-hydroxyacyl-[ACP] + NADP(+) = a 3-oxoacyl-[ACP] + NADPH + H(+) [RHEA:17397]
Member: beta-ketoacyl-[acyl-carrier-protein] synthase I (EC 2.3.1.41); beta-ketoacyl-[acyl-carrier-protein] synthase II (EC 2.3.1.179). Genes: EBO15_07415 (A0A3M2M9T6)
  a fatty acyl-[ACP] + malonyl-[ACP] + H(+) = a 3-oxoacyl-[ACP] + holo-[ACP] + CO2 [RHEA:22836]
  (9Z)-hexadecenoyl-[ACP] + malonyl-[ACP] + H(+) = 3-oxo-(11Z)-octadecenoyl-[ACP] + holo-[ACP] + CO2 [RHEA:55040]
Other members. Genes: EBO15_17180 (A0A3M2M7T0), acpP (EBO15_07420, A0A3M2MGK9)
